MapMan bin: Lipid metabolism > lipid degradation > fatty acid degradation > glyoxylate cycle > acetate-malate shunt
Species: Beta vulgaris
Database: MapMan bin assignment (PLAZA 5.0)
Identifier: 5.7.3.6.6
Parent bin: Lipid metabolism > lipid degradation > fatty acid degradation > glyoxylate cycle
Child terms with annotated genes: Lipid metabolism > lipid degradation > fatty acid degradation > glyoxylate cycle > acetate-malate shunt > peroxisomal acetyl-CoA synthetase (ACN/BZU) (1)

Lipid metabolism > lipid degradation > fatty acid degradation > glyoxylate cycle > acetate-malate shunt > peroxisomal acetyl-CoA synthetase (ACN/BZU) (1):
EL10Ac3g05454
